One subsystem of EMBL GEMs Anaerocolumna aminovalerica DSM 1283, a genome-scale metabolic model of Anaerocolumna aminovalerica DSM 1283: 19 reactions and 31 genes.
The model file names no subsystems; reactions are grouped by the subsystem or pathway that their identifiers have in BiGG, VMH, KEGG or MetaCyc, so a group may be only a fragment of its pathway.

- D-Glycerate 2-phosphate <=> H2O + Phosphoenolpyruvate in the cytosol. Enolase (EC 4.2.1.11), encoded by WP_091688290.1.
- ADP + H+ + Phosphoenolpyruvate => ATP + Pyruvate in the cytosol. Pyruvate kinase (EC 2.7.1.40), encoded by WP_091687550.1.
- L-Lactate + NAD+ <=> H+ + NADH + Pyruvate in the cytosol. L-lactate dehydrogenase (EC 1.1.1.27), encoded by WP_091685841.1.
- D-Glycerate 2-phosphate <=> 3-Phospho-D-glycerate in the cytosol. Phosphoglycerate mutase (EC 5.4.2.12), encoded by WP_091685322.1 or WP_091685971.1 or WP_091686075.1 or WP_091687685.1.
- 3-Phospho-D-glycerate + ATP <=> 3-Phospho-D-glyceroyl phosphate + ADP in the cytosol. Phosphoglycerate kinase (EC 2.7.2.3), encoded by WP_091685975.1.
- Glyceraldehyde 3-phosphate + NAD+ + Phosphate <=> 3-Phospho-D-glyceroyl phosphate + H+ + NADH in the cytosol. Glyceraldehyde-3-phosphate dehydrogenase (EC 1.2.1.59), encoded by WP_091685977.1.
- D-Fructose 1,6-bisphosphate <=> Dihydroxyacetone phosphate + Glyceraldehyde 3-phosphate in the cytosol. Fructose-bisphosphate aldolase (EC 4.1.2.13), encoded by WP_091683828.1 or WP_091687218.1 or WP_091689406.1.
- Dihydroxyacetone phosphate <=> Glyceraldehyde 3-phosphate in the cytosol. Triose-phosphate isomerase (EC 5.3.1.1), encoded by WP_091685973.1.
- D-Fructose 1,6-bisphosphate + H2O => D-Fructose 6-phosphate + Phosphate in the cytosol. Fructose-bisphosphatase (EC 3.1.3.11), encoded by WP_091683841.1.
- ATP + D-Fructose 6-phosphate => ADP + D-Fructose 1,6-bisphosphate + H+ in the cytosol. Phosphofructokinase (EC 2.7.1.11), encoded by WP_091684957.1 or WP_091688170.1.
- D-Fructose 6-phosphate + Diphosphate => D-Fructose 1,6-bisphosphate + H+ + Phosphate in the cytosol. Phosphofructokinase (ppi-dependent (EC 2.7.1.90), encoded by WP_091689232.1.
- D-Glucose 6-phosphate <=> D-Fructose 6-phosphate in the cytosol. Glucose-6-phosphate isomerase (EC 5.3.1.9), encoded by WP_091685422.1.
- D-Glucose 6-phosphate + H2O => D-Glucose + Phosphate in the cytosol. Glucose-6-phosphate phosphatase (EC 3.1.3.9), encoded by WP_091684189.1 or WP_091687147.1.
- ATP + D-Glucose => ADP + D-Glucose 6-phosphate + H+ in the cytosol. Hexokinase (D-glucose:ATP) (EC 2.7.1.2), encoded by WP_091684335.1 or WP_091684967.1 or WP_091685273.1 or WP_091685807.1.
- Glycogen => Branching glycogen in the cytosol. 1,4-alpha-glucan branching enzyme (glycogen -> bglycogen) (EC 2.4.1.18), encoded by WP_091684386.1.
- Branching glycogen + Phosphate => D-Glucose 1-phosphate in the cytosol. Glycogen phosphorylase (EC 2.4.1.1), encoded by WP_091687006.1 or WP_091687311.1.
- ATP + D-Glucose 1-phosphate + H+ => ADPglucose + Diphosphate in the cytosol. Glucose-1-phosphate adenylyltransferase (EC 2.7.7.27), encoded by WP_091687486.1 or WP_091687487.1.
- ADPglucose => ADP + Glycogen + H+ in the cytosol. Glycogen synthase (ADPGlc) (EC 2.4.1.21), encoded by WP_091685981.1.
- Glycogen + Phosphate => D-Glucose 1-phosphate in the cytosol. Glycogen phosphorylase, encoded by WP_091684386.1 or WP_091687000.1 or WP_091687006.1 or WP_091687311.1.

Subsystem: Glycolysis / Gluconeogenesis